Carbohydrate-active enzymes of one genome, by CAZy family (locus or protein name [GenBank protein]).
Glycoside Hydrolases (GH) in 49 proteins; GlycosylTransferases (GT) in 39 proteins; Carbohydrate Esterases (CE) in 6 proteins; Carbohydrate-Binding Modules (CBM) in 8 proteins

GH1 (4): I51_20920 [ATO79267.1]; I51_21965 [ATO79273.1]; I51_08845 [ATO76231.1]; I51_16120 [ATO77569.1]
GH2 (3): I51_01690 (LacZ) [ATO74920.1]; I51_09125 [ATO76285.1]; I51_19450 (EbgA) [ATO78194.1]
GH3 (2): I51_05860 [ATO75684.1]; I51_12020 [ATO76820.1]
GH4 (3): I51_23015 [ATO78839.1]; I51_16320 (fragment) [ATO77606.1]; I51_09745 [ATO76398.1]
GH8 (1): I51_17175 [ATO77770.1]
GH13 (4): I51_16920 (MalS) [ATO77723.1]; I51_07825 [ATO76038.1]; I51_11070 [ATO76644.1]; I51_23630 [ATO78955.1]
GH23 (4): I51_14155 [ATO77222.1]; I51_24375 [ATO79092.1]; I51_06830 (EmtA) [ATO75859.1]; I51_20520 (MltC) [ATO78383.1]
GH23+CBM50+CBM50 (1): I51_01065 (MltD) [ATO74807.1]
GH24 (4): I51_02810 [ATO75132.1]; I51_10600 [ATO76558.1]; I51_06150 [ATO75733.1]; I51_07375 [ATO75953.1]
GH25 (1): I51_11855 [ATO76790.1]
GH31 (1): I51_16470 [ATO77633.1]
GH32 (1): I51_13180 [ATO77042.1]
GH37 (2): I51_06850 (TreA) [ATO75863.1]; I51_17240 (TreF) [ATO77781.1]
GH38 (1): I51_03855 [ATO75323.1]
GH63 (1): I51_19430 [ATO78190.1]
GH65 (1): I51_07860 [ATO76045.1]
GH73 (1): I51_05730 (FlgJ) [ATO75659.1]
GH77 (1): I51_17790 (MalQ) [ATO77887.1]
GH102 (1): I51_21425 (MltA) [ATO78546.1]
GH103 (1): I51_22040 [ATO78665.1]
GH104 (2): I51_14985 [ATO77365.1]; I51_06470 [ATO75793.1]
GH186 (2): I51_05565 (MdoG) [ATO75627.1]; I51_08245 (MdoD) [ATO76118.1]
GHnc (3): I51_21210 (fragment) [ATO78508.1]; I51_16925 [ATO77724.1]; I51_05810 [ATO75674.1]
GT2 (11): I51_11660 [ATO76751.1]; I51_05420 [ATO75605.1]; I51_05570 [ATO79152.1]; I51_11525 [ATO76725.1]; I51_12705 [ATO76951.1]; I51_17165 (BcsA) [ATO77768.1]; I51_11560 [ATO76731.1]; I51_11640 [ATO76747.1]; I51_16665 [ATO77672.1]; I51_01770 [ATO74934.1]; I51_11530 [ATO79199.1]
GT4 (5): I51_11650 [ATO76749.1]; I51_11615 [ATO76742.1]; I51_16600 [ATO77659.1]; I51_16625 [ATO77664.1]; I51_11585 [ATO76736.1]
GT5 (1): I51_17715 (GlgA) [ATO77873.1]
GT8 (2): I51_16620 [ATO77663.1]; I51_16610 [ATO77661.1]
GT9 (3): I51_16635 [ATO77666.1]; I51_16640 [ATO77667.1]; I51_16595 [ATO77658.1]
GT19 (1): I51_00910 (LpxB) [ATO74782.1]
GT20 (1): I51_10910 [ATO76615.1]
GT26 (1): I51_15740 [ATO77501.1]
GT28 (1): I51_00455 (MurG) [ATO74694.1]
GT30 (1): I51_16590 [ATO77657.1]
GT35 (2): I51_17785 [ATO77886.1]; I51_17720 [ATO77874.1]
GT51 (4): I51_00755 (MrcB) [ATO74751.1]; I51_13960 [ATO77184.1]; I51_17900 (MrcA) [ATO77907.1]; I51_18770 (MtgA) [ATO78068.1]
GT56 (1): I51_15750 [ATO77503.1]
GT83 (1): I51_12720 (ArnT) [ATO76954.1]
GT119 (2): I51_03380 [ATO75238.1]; I51_00450 [ATO74693.1]
GT120 (1): I51_15745 [ATO77502.1]
GT121 (1): I51_16630 [ATO77665.1]
CE4+GH153 (1): I51_05425 (PgaB) [ATO75606.1]
CE8 (1): I51_04090 [ATO75358.1]
CE9 (2): I51_19140 [ATO78137.1]; I51_03575 (NagA) [ATO75270.1]
CE11 (1): I51_00485 (LpxC) [ATO74700.1]
CEnc (1): I51_23880 [ATO79290.1]
CBM34+GH13 (1): I51_01960 [ATO74969.1]
CBM48+GH13 (2): I51_17700 [ATO77870.1]; I51_17705 [ATO77871.1]
CBM50 (4): I51_10420 [ATO76525.1]; I51_22220 [ATO78696.1]; I51_21790 (NlpD) [ATO78619.1]; I51_21105 [ATO78492.1]

This is Escherichia coli O91 str. RM7190.